Two-component system - Fischerella sp. NIES-3754
KEGG pathway fis02020
Organism: Fischerella sp. NIES-3754 (Prokaryotes > Bacteria > Cyanobacteriota > Fischerella)
Derived from the reference map by orthology, which does not show that the pathway is active here.
Class: Environmental Information Processing > Signal transduction

[Interactions and regulation (reference wiring, genes placed by orthology)]
Orthophosphate is linked to FIS3754_21350 [phoR] (relation type not given).
FIS3754_21350 [phoR] activates FIS3754_21340 [phoB] and FIS3754_25800 [phoB1] by phosphorylation.
FIS3754_21340 [phoB] induces expression of FIS3754_47970 [ALP].
FIS3754_25800 [phoB1] induces expression of FIS3754_47970 [ALP] and FIS3754_40020 [phoD].
Potassium cation activates FIS3754_19840 [kdpD].
Manganese is linked to FIS3754_40750 [manS] (relation type not given).
FIS3754_40750 [manS] activates FIS3754_16280 [manR] by phosphorylation.
FIS3754_09510 [nblS] activates FIS3754_45810 [nblR] by phosphorylation.
FIS3754_20250 [sasA] activates FIS3754_00860 [rpaA] by phosphorylation.
Hydrogen is linked to the complex of FIS3754_06510 [hupU] + FIS3754_06520 [hupV] (relation type not given).
FIS3754_29380 [pilJ] activates FIS3754_29410 [pilG] and FIS3754_29400 [pilH] by phosphorylation.
The complex of FIS3754_44980 [cheA] + FIS3754_29390 [cheW]/FIS3754_45010 [cheW] activates FIS3754_44990 [cheB]/FIS3754_45230 [cheB] by phosphorylation.
The complex of FIS3754_13080 [pixI]/FIS3754_30050 [pixI] + FIS3754_13070 [pixJ] group (FIS3754_13070 [pixJ], FIS3754_26460 [pixJ], FIS3754_30060 [pixJ], FIS3754_30080 [pixJ], FIS3754_34980 [pixJ]) + FIS3754_13060 [pixL]/FIS3754_30070 [pixL] activates FIS3754_13100 [pixG] group (FIS3754_13100 [pixG], FIS3754_13110 [pixG], FIS3754_26470 [pixG], FIS3754_30030 [pixG], FIS3754_39480 [pixG], FIS3754_45020 [pixG], FIS3754_45990 [pixG]) and FIS3754_13090 [pixH]/FIS3754_30040 [pixH] by phosphorylation.
FIS3754_13350 [cph1]/FIS3754_20170 [cph1] activates FIS3754_20160 [rcp1] by phosphorylation.

[Genes]
FIS3754_21350: histidine kinase [K07636; EC 2.7.13.3]
FIS3754_21340: two component transcriptional regulator [K07657]
FIS3754_25800: winged helix family two component transcriptional regulator [K07658]
FIS3754_47970: alkaline phosphatase [K01077; EC 3.1.3.1]
FIS3754_40020: alkaline phosphatase [K01113; EC 3.1.3.1]
FIS3754_00440: periplasmic phosphate-binding protein of phosphate ABC transporter [K02040]
FIS3754_19080: phosphate ABC transporter, periplasmic phosphate-binding protein [K02040]
FIS3754_24250: phosphate transport system substrate-binding protein [K02040]
FIS3754_34050: periplasmic phosphate-binding protein of phosphate ABC transporter [K02040]
FIS3754_44830: phosphate ABC transporter, periplasmic phosphate-binding protein [K02040]
FIS3754_44950: hypothetical protein [K02040]
FIS3754_19840: potassium-dependent ATPase subunit D' [K07646; EC 2.7.13.3]
FIS3754_19800: potassium-transporting ATPase subunit A [K01546]
FIS3754_19810: potassium-dependent ATPase subunit B [K01547; EC 7.2.2.6]
FIS3754_19830: K+ transporting ATPase, KdpC subunit [K01548]
FIS3754_26080: cytochrome oxidase assembly [K02259; EC 1.17.99.9]
FIS3754_22640: chromosomal replication initiator protein DnaA [K02313]
FIS3754_04620: heavy metal efflux pump, CzcA family [K11326]
FIS3754_40750: integral membrane sensor signal transduction histidine kinase [K11520; EC 2.7.13.3]
FIS3754_16280: two component transcriptional regulator [K11521]
FIS3754_09510: multi-sensor signal transduction histidine kinase [K07769; EC 2.7.13.3]
FIS3754_45810: two component transcriptional regulator [K11332]
FIS3754_20250: histidine kinase [K08479; EC 2.7.13.3]
FIS3754_00860: winged helix family two component transcriptional regulator [K10697]
FIS3754_32980: two-component response regulator [K11329]
FIS3754_02500: hypothetical protein [K14205; EC 2.3.2.3]
FIS3754_26830: peptidase M15D, vanX D-ala-D-ala dipeptidase [K08641; EC 3.4.13.22]
FIS3754_42990: similar to D,D-carboxypeptidase [K07260; EC 3.4.17.14]
FIS3754_27480: malic enzyme, NAD-binding [K00027; EC 1.1.1.38]
FIS3754_37230: nitrogen regulatory protein P-II [K04751]
FIS3754_23050: glutamine synthetase, type I [K01915; EC 6.3.1.2]
FIS3754_35090: general secretion pathway protein H [K02650]
FIS3754_06510: [NiFe] uptake hydrogenase small subunit (hupS) [K23548; EC 1.12.99.6]
FIS3754_06520: nickel-dependent hydrogenase large subunit [K23549; EC 1.12.99.6]
FIS3754_45000: MCP methyltransferase, CheR-type with Tpr repeats [K00575; EC 2.1.1.80]
FIS3754_45240: MCP methyltransferase, CheR-type [K00575; EC 2.1.1.80]
FIS3754_29390: putative CheW protein [K03408]
FIS3754_45010: CheW protein [K03408]
FIS3754_44980: CheA signal transduction histidine kinase [K03407; EC 2.7.13.3]
FIS3754_44990: chemotaxis response regulator protein-glutamate methylesterase [K03412; EC 3.1.1.61, 3.5.1.44]
FIS3754_45230: CheB methylesterase [K03412; EC 3.1.1.61, 3.5.1.44]
FIS3754_29380: methyl-accepting chemotaxis sensory transducer [K02660]
FIS3754_29410: response regulator receiver protein [K02657]
FIS3754_29400: response regulator receiver, CheY [K02658]
FIS3754_13070: methyl-accepting chemotaxis sensory transducer with phytochrome sensor [K11525]
FIS3754_26460: methyl-accepting chemotaxis sensory transducer with GAF sensor [K11525]
FIS3754_30060: methyl-accepting chemotaxis sensory transducer with phytochrome sensor [K11525]
FIS3754_30080: methyl-accepting chemotaxis protein [K11525]
FIS3754_34980: methyl-accepting chemotaxis sensory transducer with phytochrome sensor [K11525]
FIS3754_13080: purine-binding chemotaxis protein cheW [K11524]
FIS3754_30050: putative CheW protein [K11524]
FIS3754_13060: two-component hybrid sensor and regulator [K11526]
FIS3754_30070: CheA signal transduction histidine kinase [K11526]
FIS3754_13100: response regulator receiver protein [K11522]
FIS3754_13110: response regulator receiver protein [K11522]
FIS3754_26470: response regulator receiver protein PatA [K11522]
FIS3754_30030: response regulator receiver protein [K11522]
FIS3754_39480: response regulator receiver protein [K11522]
FIS3754_45020: two component response regulator [K11522]
FIS3754_45990: response regulator receiver protein [K11522]
FIS3754_13090: two-component response regulator [K11523]
FIS3754_30040: response regulator receiver, CheY [K11523]
FIS3754_13350: multi-sensor signal transduction histidine kinase [K11354; EC 2.7.13.3]
FIS3754_20170: multi-sensor signal transduction histidine kinase [K11354; EC 2.7.13.3]
FIS3754_20160: response regulator receiver protein [K11355]
FIS3754_31590: response regulator receiver protein [K11443]
FIS3754_10870: cyclic nucleotide-binding protein [K10914]
FIS3754_14690: Crp/Fnr family transcriptional regulator [K10914]
FIS3754_29500: cyclic nucleotide-binding protein [K10914]
FIS3754_28860: glutaminase [K01425; EC 3.5.1.2]
FIS3754_39520: putative glutaminase [K01425; EC 3.5.1.2]
FIS3754_11840: GAF sensor signal transduction histidine kinase [K11356; EC 2.7.13.3]
FIS3754_16240: cytochrome bd ubiquinol oxidase subunit I [K00425; EC 7.1.1.7]
FIS3754_16250: cytochrome d ubiquinol oxidase subunit II [K00426; EC 7.1.1.7]
FIS3754_33500: polysaccharide export protein [K01991]
FIS3754_37380: polysaccharide export protein [K01991]
FIS3754_12790: protein-tyrosine-phosphatase [K25307; EC 3.1.3.48]
FIS3754_17200: UDP-N-acetyl glucosamine-2-epimerase [K01791; EC 5.1.3.14]
